Pathway: ABC transporters - Prauserella marina
KEGG pathway pmad02010
Organism: Prauserella marina (Prokaryotes > Bacteria > Actinomycetota > Prauserella)
Derived from the reference map by orthology, which does not show that the pathway is active here.
Class: Environmental Information Processing > Membrane transport

The ATP-binding cassette (ABC) transporters form one of the largest known protein families, and are widespread in bacteria, archaea, and eukaryotes. They couple ATP hydrolysis to active transport of a wide variety of substrates such as ions, sugars, lipids, sterols, peptides, proteins, and drugs. The structure of a prokaryotic ABC transporter usually consists of three components; typically two integral membrane proteins each having six transmembrane segments, two peripheral proteins that bind and hydrolyze ATP, and a periplasmic (or lipoprotein) substrate-binding protein. Many of the genes for the three components form operons as in fact observed in many bacterial and archaeal genomes. On the other hand, in a typical eukaryotic ABC transporter, the membrane spanning protein and the ATP-binding protein are fused, forming a multi-domain protein with the membrane-spanning domain (MSD) and the nucleotide-binding domain (NBD).

Interactions and regulation (reference wiring, genes placed by orthology)
  Orthophosphate is linked to the complex of BAY61_30385 [pstB] + BAY61_30380 [pstA] + BAY61_30375 [pstC] + BAY61_30370 [pstS] (relation type not given).
  Lipopolysaccharide is linked to the complex of BAY61_00895 [wzt] + BAY61_00900 [wzm] (relation type not given).
  Alkanesulfonate is linked to the complex of BAY61_07840 [ssuB] group (BAY61_07840 [ssuB], BAY61_13625 [ssuB], BAY61_13775 [ssuB], BAY61_16725 [ssuB]) + BAY61_07845 [ssuC] group (BAY61_07845 [ssuC], BAY61_13620 [ssuC], BAY61_13770 [ssuC], BAY61_16720 [ssuC]) + BAY61_07850 [ssuA] group (BAY61_07850 [ssuA], BAY61_13615 [ssuA], BAY61_13780 [ssuA], BAY61_16715 [ssuA]) (relation type not given).
  Lipo-oligosaccharide is linked to the complex of BAY61_08830 [nodI] + BAY61_08835 [nodJ] (relation type not given).
  Hemine is linked to the complex of BAY61_12710 [hrtA] + BAY61_12705 [hrtB] (relation type not given).
  Oleandomycin is linked to the complex of BAY61_19160 [oleC4] + BAY61_19155 [oleC5] (relation type not given).
  Thiamine is linked to the complex of BAY61_26360 [thiQ] + BAY61_26365 [thiP] + BAY61_26370 [thiB] (relation type not given).
  Fe3+ is linked to the complex of BAY61_10455 [afuC]/BAY61_15135 [afuC] + BAY61_10465 [afuB]/BAY61_15130 [afuB] + BAY61_10460 [afuA]/BAY61_15125 [afuA] (relation type not given).
  Molybdate is linked to the complex of BAY61_28010 [modC] + BAY61_28020 [modA] (relation type not given).
  L-Glutamate is linked to the complex of BAY61_23685 [gluA] + BAY61_23700 [gluD] + BAY61_23695 [gluC] + BAY61_23690 [gluB] (relation type not given).
  Maltose/Maltodextrin is linked to BAY61_04170 [msmX]/BAY61_19250 [msmX] (relation type not given).
  Betaine/Choline/L-Proline is linked to the complex of BAY61_22725 [proV] + BAY61_22720 [proW] + BAY61_22715 [proX] (relation type not given).
  Betaine/Choline/L-Proline is linked to the complex of BAY61_00400 [opuA]/BAY61_19025 [opuA]/BAY61_26000 [opuA] + BAY61_00395 [opuBD] group (BAY61_00395 [opuBD], BAY61_00405 [opuBD], BAY61_19030 [opuBD], BAY61_19035 [opuBD], BAY61_25990 [opuBD], BAY61_25995 [opuBD]) + BAY61_00410 [opuC]/BAY61_19040 [opuC]/BAY61_25985 [opuC] (relation type not given).
  Galactose oligosaccharide/Cyclomaltodextrin/Maltodextrin is linked to the complex of BAY61_04170 [msmX]/BAY61_19250 [msmX] + BAY61_30290 [ganQ] + BAY61_30285 [ganP] + BAY61_30280 [cycB] (relation type not given).
  L-Valine/L-Leucine/L-Isoleucine is linked to the complex of BAY61_14105 [livF] group (BAY61_14105 [livF], BAY61_16215 [livF], BAY61_21700 [livF], BAY61_25185 [livF], BAY61_31145 [livF]) + BAY61_16220 [livG] group (BAY61_16220 [livG], BAY61_14100 [livG], BAY61_21705 [livG], BAY61_25180 [livG], BAY61_31150 [livG]) + BAY61_14115 [livM] group (BAY61_14115 [livM], BAY61_16220 [livG], BAY61_21710 [livM], BAY61_25175 [livM], BAY61_31165 [livM]) + BAY61_14110 [livH] group (BAY61_14110 [livH], BAY61_16225 [livH], BAY61_21715 [livH], BAY61_25170 [livH], BAY61_31160 [livH]) + BAY61_14120 [livK] group (BAY61_14120 [livK], BAY61_16205 [livK], BAY61_21720 [livK], BAY61_25195 [livK]) (relation type not given).
  Melibiose/Raffinose/Isomaltotriose is linked to the complex of BAY61_04170 [msmX]/BAY61_19250 [msmX] + BAY61_21070 [msmG] + BAY61_21075 [msmF] + BAY61_21080 [msmE] (relation type not given).
  Mannitol/D-Sorbitol is linked to the complex of BAY61_04170 [msmX]/BAY61_19250 [msmX] + BAY61_05900 [smoG] + BAY61_05895 [smoF] + BAY61_05890 [smoE] (relation type not given).
  D-Methionine is linked to the complex of BAY61_16580 [metN]/BAY61_27035 [metN] + BAY61_16585 [metI] + BAY61_16575 [metQ] (relation type not given).
  Sucrose/Maltose/alpha,alpha-Trehalose is linked to the complex of BAY61_13995 [aglE] + BAY61_04170 [msmX]/BAY61_19250 [msmX] (relation type not given).
  alpha,alpha-Trehalose/Maltose is linked to the complex of BAY61_04165 [thuG] + BAY61_04160 [thuF] + BAY61_04155 [thuE] (relation type not given).
  Glutathione is linked to the complex of BAY61_26300 [gsiD] + BAY61_26305 [gsiC] + BAY61_26310 [gsiB] (relation type not given).
  Cellobiose is linked to the complex of BAY61_04170 [msmX]/BAY61_19250 [msmX] + BAY61_17365 [cebG] + BAY61_17370 [cebF] + BAY61_17375 [cebE] (relation type not given).
  alpha-1,5-L-Arabinobiose/alpha-1,5-L-Arabinotriose/alpha-1,5-L-Arabinotetraose is linked to BAY61_04170 [msmX]/BAY61_19250 [msmX] (relation type not given).
  Chitobiose is linked to BAY61_04170 [msmX]/BAY61_19250 [msmX] (relation type not given).
  Phospholipid is linked to the complex of BAY61_02640 [mlaF] + BAY61_02645 [mlaE] group (BAY61_02645 [mlaE], BAY61_02650 [mlaE], BAY61_06550 [mlaE], BAY61_06555 [mlaE], BAY61_23395 [mlaE], BAY61_23400 [mlaE]) + BAY61_02655 [mlaD] group (BAY61_02655 [mlaD], BAY61_02660 [mlaD], BAY61_02665 [mlaD], BAY61_02670 [mlaD], BAY61_02675 [mlaD], BAY61_02680 [mlaD], BAY61_06520 [mlaD], BAY61_06525 [mlaD], BAY61_06530 [mlaD], BAY61_06535 [mlaD], BAY61_06540 [mlaD], BAY61_06545 [mlaD], BAY61_23365 [mlaD], BAY61_23370 [mlaD], BAY61_23375 [mlaD], BAY61_23380 [mlaD], BAY61_23385 [mlaD], BAY61_23390 [mlaD]) (relation type not given).
  Manganese is linked to the complex of BAY61_12435 [mntA] + BAY61_12430 [mntB] + BAY61_12440 [mntC] (relation type not given).
  Coelichelin/Fe-enterobactin is linked to the complex of BAY61_12450 [fepB] group (BAY61_12450 [fepB], BAY61_22250 [desE], BAY61_26755 [desE], BAY61_31110 [desE], BAY61_01780 [fagD], BAY61_17965 [fagD], BAY61_20610 [fagD]) + BAY61_01815 [fepD] group (BAY61_01815 [fepD], BAY61_12460 [fepD], BAY61_17975 [fepD], BAY61_18570 [fepD], BAY61_31105 [fepD]) + BAY61_01825 [fepC]/BAY61_18580 [fepC] + BAY61_01820 [fepG] group (BAY61_01820 [fepG], BAY61_12465 [fepG], BAY61_17970 [fepG], BAY61_18575 [fepG], BAY61_20620 [fepG], BAY61_31100 [fepG]) (relation type not given).
  Fe(III)hydroxamate is linked to the complex of BAY61_05450 [fhuD] + BAY61_05445 [fhuB] + fecE (relation type not given).
  D-Glucose/D-Mannose is linked to BAY61_04170 [msmX]/BAY61_19250 [msmX] (relation type not given).
  Adenosine/Inosine/Uridine is linked to the complex of BAY61_03465 [bmpA] + BAY61_03480 [nupC] + BAY61_03470 [nupA] + BAY61_03475 [nupB] (relation type not given).
  D-Xylose is linked to the complex of BAY61_11110 [xylG] + BAY61_11115 [xylH] + BAY61_11105 [xylF] (relation type not given).
  AI-2/D-Ribose/D-Xylose is linked to the complex of BAY61_08170 [rbsA]/BAY61_08345 [rbsA]/BAY61_12135 [rbsA] + BAY61_08175 [rbsC] group (BAY61_08175 [rbsC], BAY61_08340 [rbsC], BAY61_12140 [rbsC], BAY61_12145 [rbsC]) + BAY61_08180 [rbsB]/BAY61_08335 [rbsB]/BAY61_12150 [rbsB] (relation type not given).
  Cobalt ion is linked to the complex of BAY61_23165 [cbiQ] + BAY61_23175 [cbiM] + BAY61_23160 [cbiO] + BAY61_23170 [cbiN] (relation type not given).
  Nickel is linked to the complex of BAY61_23165 [cbiQ] + BAY61_23175 [cbiM] + BAY61_23160 [cbiO] (relation type not given).
  Biotin is linked to the complex of BAY61_31135 [bioN] + BAY61_31130 [bioM] + BAY61_31115 [bioY] (relation type not given).
  D-Rhamnose is linked to the complex of BAY61_29890 [rhaT] + BAY61_29880 [rhaQ] + BAY61_29885 [rhaP] + BAY61_29875 [rhaS] (relation type not given).
  Biotin is linked to BAY61_31115 [bioY] (relation type not given).

Genes
  BAY61_07850: hypothetical protein [K15553]
  BAY61_13615: nitrate ABC transporter substrate-binding protein [K15553]
  BAY61_13780: sulfonate ABC transporter substrate-binding protein [K15553]
  BAY61_16715: nitrate ABC transporter substrate-binding protein [K15553]
  BAY61_07845: ABC transporter permease [K15554]
  BAY61_13620: ABC transporter permease [K15554]
  BAY61_13770: sulfate ABC transporter permease [K15554]
  BAY61_16720: ABC transporter permease [K15554]
  BAY61_07840: mannosyltransferase [K15555; EC 7.6.2.14]
  BAY61_13625: nitrate ABC transporter ATP-binding protein [K15555; EC 7.6.2.14]
  BAY61_13775: sulfate ABC transporter ATP-binding protein [K15555; EC 7.6.2.14]
  BAY61_16725: sulfonate ABC transporter ATP-binding protein [K15555; EC 7.6.2.14]
  BAY61_28020: molybdate ABC transporter substrate-binding protein [K02020]
  BAY61_28010: molybdenum ABC transporter ATP-binding protein [K02017; EC 7.3.2.5]
  BAY61_10460: hypothetical protein [K02012]
  BAY61_15125: iron ABC transporter substrate-binding protein [K02012]
  BAY61_10465: ABC transporter permease [K02011]
  BAY61_15130: iron ABC transporter permease [K02011]
  BAY61_10455: hypothetical protein [K02010; EC 7.2.2.7]
  BAY61_15135: ABC transporter ATP-binding protein [K02010; EC 7.2.2.7]
  BAY61_26370: ABC transporter substrate-binding protein [K02064]
  BAY61_26365: iron ABC transporter permease [K02063]
  BAY61_26360: ABC transporter [K02062; EC 7.6.2.15]
  BAY61_22715: glycine/betaine ABC transporter substrate-binding protein [K02002]
  BAY61_22720: glycine/betaine ABC transporter [K02001]
  BAY61_22725: glycine betaine ABC transporter ATP-binding protein [K02000; EC 7.6.2.9]
  BAY61_00410: glycine/betaine ABC transporter substrate-binding protein [K05845]
  BAY61_19040: glycine/betaine ABC transporter substrate-binding protein [K05845]
  BAY61_25985: glycine/betaine ABC transporter substrate-binding protein [K05845]
  BAY61_00395: ABC transporter permease [K05846]
  BAY61_00405: ABC transporter permease [K05846]
  BAY61_19030: ABC transporter permease [K05846]
  BAY61_19035: ABC transporter permease [K05846]
  BAY61_25990: ABC transporter permease [K05846]
  BAY61_25995: ABC transporter permease [K05846]
  BAY61_00400: ABC transporter [K05847; EC 7.6.2.9]
  BAY61_19025: proline/glycine betaine ABC transporter ATP-binding protein [K05847; EC 7.6.2.9]
  BAY61_26000: proline/glycine betaine ABC transporter ATP-binding protein [K05847; EC 7.6.2.9]
  BAY61_04170: ABC transporter ATP-binding protein [K10112; EC 7.5.2.-]
  BAY61_19250: sugar ABC transporter ATP-binding protein [K10112; EC 7.5.2.-]
  BAY61_30280: sugar ABC transporter substrate-binding protein [K15770]
  BAY61_30285: ABC transporter permease [K15771]
  BAY61_30290: ABC transporter permease [K15772]
  BAY61_21080: sugar ABC transporter substrate-binding protein [K10117]
  BAY61_21075: ABC transporter [K10118]
  BAY61_21070: ABC transporter permease [K10119]
  BAY61_05890: sugar ABC transporter substrate-binding protein [K10227]
  BAY61_05895: sugar ABC transporter permease [K10228]
  BAY61_05900: sugar ABC transporter permease [K10229]
  BAY61_13995: hypothetical protein [K10232]
  BAY61_04155: ABC transporter substrate-binding protein [K10236]
  BAY61_04160: ABC transporter permease [K10237]
  BAY61_04165: sugar ABC transporter permease [K10238]
  BAY61_17375: sugar ABC transporter substrate-binding protein [K10240]
  BAY61_17370: ABC transporter permease [K10241]
  BAY61_17365: sugar ABC transporter permease [K10242]
  BAY61_13470: sugar ABC transporter substrate-binding protein [K23545]
  BAY61_13480: sugar ABC transporter permease [K23546]
  BAY61_13475: heme ABC transporter ATP-binding protein [K23547]
  BAY61_02655: ABC transporter substrate-binding protein [K02067]
  BAY61_02660: ABC transporter substrate-binding protein [K02067]
  BAY61_02665: ABC transporter substrate-binding protein [K02067]
  BAY61_02670: ABC transporter substrate-binding protein [K02067]
  BAY61_02675: mammalian cell entry protein [K02067]
  BAY61_02680: ABC transporter substrate-binding protein [K02067]
  BAY61_06520: ABC transporter substrate-binding protein [K02067]
  BAY61_06525: ABC transporter substrate-binding protein [K02067]
  BAY61_06530: ABC transporter substrate-binding protein [K02067]
  BAY61_06535: ABC transporter substrate-binding protein [K02067]
  BAY61_06540: ABC transporter substrate-binding protein [K02067]
  BAY61_06545: ABC transporter substrate-binding protein [K02067]
  BAY61_23365: ABC transporter substrate-binding protein [K02067]
  BAY61_23370: ABC transporter substrate-binding protein [K02067]
  BAY61_23375: ABC transporter substrate-binding protein [K02067]
  BAY61_23380: ABC transporter substrate-binding protein [K02067]
  BAY61_23385: ABC transporter substrate-binding protein [K02067]
  BAY61_23390: ABC transporter substrate-binding protein [K02067]
  BAY61_02645: ABC transporter permease [K02066]
  BAY61_02650: ABC transporter permease [K02066]
  BAY61_06550: ABC transporter permease [K02066]
  BAY61_06555: ABC transporter permease [K02066]
  BAY61_23395: ABC transporter permease [K02066]
  BAY61_23400: ABC transporter permease [K02066]
  BAY61_02640: ABC transporter ATP-binding protein [K02065]
  BAY61_03465: BMP family ABC transporter substrate-binding protein [K07335]
  BAY61_03475: sugar ABC transporter permease [K23535]
  BAY61_03480: ABC transporter permease [K23536]
  BAY61_03470: heme ABC transporter ATP-binding protein [K23537]
  BAY61_08180: sugar ABC transporter substrate-binding protein [K10439]
  BAY61_08335: BMP family ABC transporter substrate-binding protein [K10439]
  BAY61_12150: ABC transporter substrate-binding protein [K10439]
  BAY61_08175: ABC transporter [K10440]
  BAY61_08340: ribose ABC transporter permease [K10440]
  BAY61_12140: ABC transporter permease [K10440]
  BAY61_12145: ABC transporter permease [K10440]
  BAY61_08170: sugar ABC transporter ATP-binding protein [K10441; EC 7.5.2.7]
  BAY61_08345: D-xylose ABC transporter ATP-binding protein [K10441; EC 7.5.2.7]
  BAY61_12135: sugar ABC transporter ATP-binding protein [K10441; EC 7.5.2.7]
  BAY61_11105: sugar ABC transporter substrate-binding protein [K10543]
  BAY61_11115: ABC transporter permease [K10544]
  BAY61_11110: sugar ABC transporter ATP-binding protein [K10545; EC 7.5.2.10]
  BAY61_29875: rhamnose ABC transporter substrate-binding protein [K10559]
  BAY61_29885: ATPase [K10560]
  BAY61_29880: ATPase [K10561]
  BAY61_29890: D-xylose ABC transporter ATP-binding protein [K10562; EC 7.5.2.-]
  BAY61_30370: phosphate ABC transporter substrate-binding protein PstS [K02040]
  BAY61_30375: phosphate ABC transporter permease subunit PstC [K02037]
  BAY61_30380: phosphate ABC transporter, permease protein PstA [K02038]
  BAY61_30385: phosphate ABC transporter ATP-binding protein [K02036; EC 7.3.2.1]
  BAY61_23690: ABC transporter substrate-binding protein [K10005]
  BAY61_23695: amino acid ABC transporter permease [K10006]
  BAY61_23700: amino acid ABC transporter permease [K10007]
  BAY61_23685: glutamate ABC transporter ATP-binding protein [K10008; EC 7.4.2.1]
  BAY61_14120: amino acid-binding protein [K01999]
  BAY61_16205: hypothetical protein [K01999]
  BAY61_21720: branched chain amino acid ABC transporter substrate-binding protein [K01999]
  BAY61_25195: branched-chain amino acid ABC transporter substrate-binding protein [K01999]
  BAY61_14110: branched-chain amino acid ABC transporter permease [K01997]
  BAY61_16225: amino acid ABC transporter permease [K01997]
  BAY61_21715: branched-chain amino acid ABC transporter permease [K01997]
  BAY61_25170: hypothetical protein [K01997]
  BAY61_31160: branched-chain amino acid ABC transporter permease [K01997]
  BAY61_14115: branched-chain amino acid ABC transporter permease [K01998]
  BAY61_16220: branched-chain amino acid ABC transporter substrate-binding protein [K01995, K01998]
  BAY61_21710: branched-chain amino acid ABC transporter [K01998]
  BAY61_25175: branched-chain amino acid ABC transporter permease [K01998]
  BAY61_31165: branched-chain amino acid ABC transporter permease [K01998]
  BAY61_14100: ABC transporter ATP-binding protein [K01995]
  BAY61_21705: ABC transporter ATP-binding protein [K01995]
  BAY61_25180: ABC transporter ATP-binding protein [K01995]
  BAY61_31150: ABC transporter ATP-binding protein [K01995]
  BAY61_14105: ABC transporter ATP-binding protein [K01996]
  BAY61_16215: ABC transporter ATP-binding protein [K01996]
  BAY61_21700: ABC transporter ATP-binding protein [K01996]
  BAY61_25185: ABC transporter ATP-binding protein [K01996]
  BAY61_31145: ABC transporter ATP-binding protein [K01996]
  BAY61_16575: methionine ABC transporter substrate-binding protein [K02073]
  BAY61_16585: methionine ABC transporter ATP-binding protein [K02072]
  BAY61_16580: methionine ABC transporter ATP-binding protein [K02071]
  BAY61_27035: ABC transporter ATP-binding protein [K02071]
  BAY61_26310: peptide ABC transporter substrate-binding protein [K13889]
  BAY61_26305: peptide ABC transporter permease [K13890]
  BAY61_26300: ABC transporter permease [K13891]
  BAY61_12450: ferric enterobactin (enterochelin)-binding protein [K23185]
  BAY61_22250: hypothetical protein [K25287]
  BAY61_26755: Fe3+-hydroxamate ABC transporter substrate-binding protein [K25287]
  BAY61_31110: iron complex transporter substrate-binding protein [K25287]
  BAY61_01780: iron ABC transporter substrate-binding protein [K25286]
  BAY61_17965: hypothetical protein [K25286]
  BAY61_20610: enterobactin ABC transporter substrate-binding protein [K25286]
  BAY61_01815: ABC transporter permease [K23186]
  BAY61_12460: ABC transporter permease [K23186]
  BAY61_17975: ABC transporter permease [K23186]
  BAY61_18570: iron ABC transporter permease [K23186]
  BAY61_31105: iron ABC transporter permease [K23186]
  BAY61_01820: hypothetical protein [K23187]
  BAY61_12465: iron ABC transporter permease [K23187]
  BAY61_17970: hypothetical protein [K23187]
  BAY61_18575: hypothetical protein [K23187]
  BAY61_20620: ferric enterobactin transporter permease [K23187]
  BAY61_31100: hypothetical protein [K23187]
  BAY61_01825: ABC transporter [K23188; EC 7.2.2.17, 7.2.2.-]
  BAY61_18580: ABC transporter [K23188; EC 7.2.2.17, 7.2.2.-]
  BAY61_05450: ABC transporter substrate-binding protein [K23227]
  BAY61_05445: ABC transporter permease [K23228]
  fecE (BAY61_05455): iron-dicitrate transporter ATP-binding subunit [K10829; EC 7.2.2.16]
  BAY61_12440: iron-binding protein [K11601]
  BAY61_12430: hypothetical protein [K11602]
  BAY61_12435: ABC transporter [K11603; EC 7.2.2.5]
  BAY61_23170: hypothetical protein [K02009]
  BAY61_23175: cobalamin biosynthesis protein CbiM [K02007]
  BAY61_23165: cobalt ECF transporter T component CbiQ [K02008]
  BAY61_23160: cobalt ABC transporter ATP-binding protein [K02006]
  BAY61_31115: BioY family transporter [K03523]
  BAY61_31135: cobalt transporter [K16783]
  BAY61_31130: cobalt ABC transporter ATP-binding protein [K16784; EC 7.6.2.-]
  BAY61_00900: sugar ABC transporter permease [K09690]
  BAY61_00895: ABC transporter ATP-binding protein [K09691; EC 7.5.2.14]
  BAY61_08835: ABC transporter permease [K09694]
  BAY61_08830: ABC transporter [K09695]
  BAY61_12705: ABC transporter substrate-binding protein [K09813]
  BAY61_12710: ABC transporter ATP-binding protein [K09814; EC 7.6.2.-]
  BAY61_19155: ABC transporter [K18233]
  BAY61_19160: ABC transporter [K18232]
  BAY61_04790: cell division protein FtsX [K09811]
  BAY61_04785: cell division ATP-binding protein FtsE [K09812]
  BAY61_24240: ABC transporter [K14698; EC 7.-.-.-]
  BAY61_24245: ABC transporter [K14699; EC 7.-.-.-]
  BAY61_00655: glutathione/cysteine ABC transporter permease/ATP-binding protein [K16014]
  BAY61_17040: antibiotic ABC transporter ATP-binding protein [K18230]
  BAY61_27150: ABC transporter [K18230]

Compounds on the reference map, across all species
Orthophosphate; L-Glutamate; D-Glucose; Heme; Manganese; Glycine; Zinc cation; L-Alanine; L-Lysine; L-Aspartate; Glutathione; Sulfate; L-Arginine; L-Glutamine; L-Serine; Copper; L-Ornithine; L-Phenylalanine; Urea; Nitrite; Sucrose; sn-Glycerol 3-phosphate; D-Fructose; Oligopeptide; Dipeptide; Choline; Glycerol; Biotin; D-Ribose; L-Leucine; Putrescine; L-Histidine; myo-Inositol; N-Acetyl-D-glucosamine; L-Proline; L-Amino acid; D-Mannose; Cobalt ion; D-Xylose; L-Valine; Cellobiose; L-Threonine; Maltose; Adenosine; Lactose; Nitrate; Taurine; Riboflavin; L-Arabinose; HCO3-; Nickel; Inosine; Uridine; Spermidine; Thiosulfate; Deoxyguanosine; D-Galacturonate; Lipopolysaccharide; Thiamine; Xylitol; Guanosine; Mannitol; L-Isoleucine; 5-Aminolevulinate; Pectate; Cytidine; Carnitine; L-Cystine; Raffinose; Erythritol; Deoxyuridine; Deoxyadenosine; Betaine; D-Sorbitol; D-Methionine; Phospholipid; Deoxycytidine; Choline sulfate; Cyclomaltodextrin; alpha,alpha-Trehalose; Orthophosphoric monoester; Hydroxyproline; Inositol 1-phosphate; 4-Trimethylammoniobutanoate; 4-Amino-5-hydroxymethyl-2-methylpyrimidine; Sodium cation; Cyanate; D-Allose; Phthalate; Xylobiose; Bacitracin; Chitobiose; Nopaline; D-Rhamnose; Xanthosine; Lipoprotein; Maltotriose; Maltodextrin; Oleandomycin; Isomaltotriose; Digalacturonate; 2-Aminoethylphosphonate; Galactose oligosaccharide; Methyl beta-D-galactoside; (E)-4-(Trimethylammonio)but-2-enoate; Octopine; Ciprofloxacin; Melibiose; Deoxyinosine; Vitamin B12; Fe(III)hydroxamate; Fe(III)dicitrate; Fe-enterobactin; Molybdate; Norfloxacin; Capsular polysaccharide; Lipo-oligosaccharide; Teichoic acid; Hemine; Sparfloxacin; Moxifloxacin; Polymyxin B; Colistin sulfate; Fe2+; Fe3+; Alkanesulfonate; Coelichelin; AI-2; Mannopine; Nickel(2+); N-Formyl-4-amino-5-aminomethyl-2-methylpyrimidine; alpha-1,5-L-Arabinobiose; alpha-1,5-L-Arabinotriose; alpha-1,5-L-Arabinotetraose; Aldotetraouronic acid; Tungstate; D-Galactofuranose; S-Methyl-L-cysteine; Maltotetraose
